Peptidoglycan biosynthesis in Hydrocarboniclastica marina

Class: Cell wall biogenesis. Proteins placed by automatic annotation (unreviewed entries).

Member: D-alanine--D-alanine ligase (EC 6.3.2.4). Genes: ddl (soil367_03905, A0A4V1D8G8)
  2 D-alanine + ATP = D-alanyl-D-alanine + ADP + phosphate + H(+) [RHEA:11224]
Member: UDP-N-acetylmuramate dehydrogenase (EC 1.3.1.98). Genes: murB (soil367_10385, A0A4P7XLR1)
  UDP-N-acetyl-alpha-D-muramate + NADP(+) = UDP-N-acetyl-3-O-(1-carboxyvinyl)-alpha-D-glucosamine + NADPH + H(+) [RHEA:12248]
Member: glutamate racemase (EC 5.1.1.3). Genes: murI (soil367_04860, A0A4P7XFF2)
  L-glutamate = D-glutamate [RHEA:12813]
Member: UDP-N-acetylmuramoyl-L-alanine--D-glutamate ligase (EC 6.3.2.9). Genes: murD (soil367_03885, A0A4P7XE71)
  UDP-N-acetyl-alpha-D-muramoyl-L-alanine + D-glutamate + ATP = UDP-N-acetyl-alpha-D-muramoyl-L-alanyl-D-glutamate + ADP + phosphate + H(+) [RHEA:16429]
Member: UDP-N-acetylglucosamine 1-carboxyvinyltransferase (EC 2.5.1.7). Genes: murA (soil367_11805, A0A4P7XMR8)
  phosphoenolpyruvate + UDP-N-acetyl-alpha-D-glucosamine = UDP-N-acetyl-3-O-(1-carboxyvinyl)-alpha-D-glucosamine + phosphate [RHEA:18681]
Member: UDP-N-acetylmuramate--L-alanine ligase (EC 6.3.2.8). Genes: murC (soil367_03900, A0A4P7XE00)
  UDP-N-acetyl-alpha-D-muramate + L-alanine + ATP = UDP-N-acetyl-alpha-D-muramoyl-L-alanine + ADP + phosphate + H(+) [RHEA:23372]
Member: UDP-N-acetylmuramoyl-L-alanyl-D-glutamate--2,6-diaminopimelate ligase (EC 6.3.2.13). Genes: murE (soil367_03870, A0A4P7XEZ2)
  UDP-N-acetyl-alpha-D-muramoyl-L-alanyl-D-glutamate + meso-2,6-diaminopimelate + ATP = UDP-N-acetyl-alpha-D-muramoyl-L-alanyl-gamma-D-glutamyl-meso-2,6-diaminopimelate + ADP + phosphate + H(+) [RHEA:23676]
Member: peptidoglycan glycosyltransferase (EC 2.4.99.28). Genes: mrcB (soil367_02600, A0A4P7XEV6), mrdB (soil367_04090, A0A4P7XFG3), ftsW (soil367_03890, A0A4P7XH71), mtgA (soil367_12385, A0A4P7XIT5), soil367_03450 (A0A4P7XL40)
  [GlcNAc-(1->4)-Mur2Ac(oyl-L-Ala-gamma-D-Glu-L-Lys-D-Ala-D-Ala)](n)-di-trans,octa-cis-undecaprenyl diphosphate + beta-D-GlcNAc-(1->4)-Mur2Ac(oyl-L-Ala-gamma-D-Glu-L-Lys-D-Ala-D-Ala)-di-trans,octa-cis-undecaprenyl diphosphate = [GlcNAc-(1->4)-Mur2Ac(oyl-L-Ala-gamma-D-Glu-L-Lys-D-Ala-D-Ala)](n+1)-di-trans,octa-cis-undecaprenyl diphosphate + di-trans,octa-cis-undecaprenyl diphosphate + H(+) [RHEA:23708]
Member: UDP-N-acetylmuramoyl-tripeptide--D-alanyl-D-alanine ligase (EC 6.3.2.10). Genes: murF (soil367_03875, A0A4P7XFC7)
  D-alanyl-D-alanine + UDP-N-acetyl-alpha-D-muramoyl-L-alanyl-gamma-D-glutamyl-meso-2,6-diaminopimelate + ATP = UDP-N-acetyl-alpha-D-muramoyl-L-alanyl-gamma-D-glutamyl-meso-2,6-diaminopimeloyl-D-alanyl-D-alanine + ADP + phosphate + H(+) [RHEA:28374]
Member: phospho-N-acetylmuramoyl-pentapeptide-transferase (EC 2.7.8.13). Genes: mraY (soil367_03880, A0A4P7XES6)
  UDP-N-acetyl-alpha-D-muramoyl-L-alanyl-gamma-D-glutamyl-meso-2,6-diaminopimeloyl-D-alanyl-D-alanine + di-trans,octa-cis-undecaprenyl phosphate = di-trans,octa-cis-undecaprenyl diphospho-N-acetyl-alpha-D-muramoyl-L-alanyl-D-glutamyl-meso-2,6-diaminopimeloyl-D-alanyl-D-alanine + UMP [RHEA:28386]
Member: undecaprenyldiphospho-muramoylpentapeptide beta-N-acetylglucosaminyltransferase (EC 2.4.1.227). Genes: murG (soil367_03895, A0A4P7XE43)
  di-trans,octa-cis-undecaprenyl diphospho-N-acetyl-alpha-D-muramoyl-L-alanyl-D-glutamyl-meso-2,6-diaminopimeloyl-D-alanyl-D-alanine + UDP-N-acetyl-alpha-D-glucosamine = di-trans,octa-cis-undecaprenyl diphospho-[N-acetyl-alpha-D-glucosaminyl-(1->4)]-N-acetyl-alpha-D-muramoyl-L-alanyl-D-glutamyl-meso-2,6-diaminopimeloyl-D-alanyl-D-alanine + UDP + H(+) [RHEA:31227]
Other members. Genes: soil367_00990 (A0A4P7XDN4), mviN (soil367_03615, A0A4P7XDW8), mrdA (soil367_04085, A0A4P7XF31), soil367_00560 (A0A4P7XFQ4), ftsI (soil367_03865, A0A4P7XG46), soil367_04105 (A0A4P7XHA6), soil367_00570 (A0A4P7XKS8), soil367_06305 (A0A4P7XLU6)
